# Lipoic acid metabolism - Haemophilus influenzae 10810 (serotype b)
KEGG pathway hiu00785
Organism: Haemophilus influenzae 10810 (serotype b) (Prokaryotes > Bacteria > other Gammaproteobacteria > Haemophilus)
Derived from the reference map by orthology, which does not show that the pathway is active here.
Class: Metabolism > Metabolism of cofactors and vitamins

## Pyruvate oxidation, pyruvate => acetyl-CoA (module M00307, complete in this genome)
(1) Pyruvate + Thiamin diphosphate => 2-(alpha-Hydroxyethyl)thiamine diphosphate. Pyruvate + Thiamin diphosphate <=> 2-(alpha-Hydroxyethyl)thiamine diphosphate + CO2 (R00014, EC 1.2.4.1). Catalysed by pyruvate dehydrogenase E1 component: HIB_13910.
(2) 2-(alpha-Hydroxyethyl)thiamine diphosphate + Enzyme N6-(lipoyl)lysine <=> [Dihydrolipoyllysine-residue acetyltransferase] S-acetyldihydrolipoyllysine + Thiamin diphosphate (R03270, EC 1.2.4.1). Catalysed by pyruvate dehydrogenase E1 component: HIB_13910.
(3) [Dihydrolipoyllysine-residue acetyltransferase] S-acetyldihydrolipoyllysine => Acetyl-CoA + Enzyme N6-(dihydrolipoyl)lysine. Acetyl-CoA + Enzyme N6-(dihydrolipoyl)lysine <=> CoA + [Dihydrolipoyllysine-residue acetyltransferase] S-acetyldihydrolipoyllysine (R02569, EC 2.3.1.12). Catalysed by pyruvate dehydrogenase E2 component (dihydrolipoyllysine-residue acetyltransferase): HIB_13900.
- Alternative to steps 1-3: Pyruvate => Acetyl-CoA. Pyruvate + CoA + NAD+ <=> Acetyl-CoA + CO2 + NADH + H+ (R00209, EC 1.2.1.104). Catalysed by pyruvate dehydrogenase E1 component: HIB_13910; dihydrolipoyl dehydrogenase: HIB_13890; pyruvate dehydrogenase E2 component (dihydrolipoyllysine-residue acetyltransferase): HIB_13900.
(4) Enzyme N6-(dihydrolipoyl)lysine <=> Enzyme N6-(lipoyl)lysine. Enzyme N6-(dihydrolipoyl)lysine + NAD+ <=> Enzyme N6-(lipoyl)lysine + NADH + H+ (R07618, EC 1.8.1.4). Catalysed by dihydrolipoyl dehydrogenase: HIB_13890.

## Lipoic acid biosynthesis, plants and bacteria, octanoyl-ACP => dihydrolipoyl-E2/H (module M00881, complete in this genome)
(1) Octanoyl-[acp] => [Lipoyl-carrier protein E2]-N6-octanoyl-L-lysine. Octanoyl-[acp] + Lipoyl-carrier protein E2 <=> [Lipoyl-carrier protein E2]-N6-octanoyl-L-lysine + Acyl-carrier protein (R12427, EC 2.3.1.181). Catalysed by lipoyl(octanoyl) transferase: HIB_00270.
(2) [Lipoyl-carrier protein E2]-N6-octanoyl-L-lysine => Enzyme N6-(dihydrolipoyl)lysine. [Lipoyl-carrier protein E2]-N6-octanoyl-L-lysine + [Fe-S] cluster scaffold protein carrying a [4Fe-4S]2+ cluster + 2 S-Adenosyl-L-methionine + 2 Reduced [2Fe-2S] ferredoxin + 8 H+ <=> Enzyme N6-(dihydrolipoyl)lysine + [Fe-S] cluster scaffold protein + 2 Hydrogen sulfide + 4 Fe2+ + 2 L-Methionine + 2 5'-Deoxyadenosine + 2 Oxidized [2Fe-2S] ferredoxin (R12423, EC 2.8.1.8). Catalysed by lipoyl synthase: HIB_00260.
(3) From the substrate of step 1: Octanoyl-[acp] => [Glycine cleavage system H]-N6-octanoyl-L-lysine. Octanoyl-[acp] + Glycine cleavage system H <=> [Glycine cleavage system H]-N6-octanoyl-L-lysine + Acyl-carrier protein (R12428, EC 2.3.1.181). Catalysed by lipoyl(octanoyl) transferase: HIB_00270.
(4) [Glycine cleavage system H]-N6-octanoyl-L-lysine => Dihydrolipoylprotein. [Glycine cleavage system H]-N6-octanoyl-L-lysine + [Fe-S] cluster scaffold protein carrying a [4Fe-4S]2+ cluster + 2 S-Adenosyl-L-methionine + 2 Reduced [2Fe-2S] ferredoxin + 8 H+ <=> Dihydrolipoylprotein + [Fe-S] cluster scaffold protein + 2 Hydrogen sulfide + 4 Fe2+ + 2 L-Methionine + 2 5'-Deoxyadenosine + 2 Oxidized [2Fe-2S] ferredoxin (R12424, EC 2.8.1.8). Catalysed by lipoyl synthase: HIB_00260.

## Further reactions
- Dihydrolipoylprotein <=> Lipoylprotein. Dihydrolipoylprotein + NAD+ <=> Lipoylprotein + NADH + H+ (R03815, EC 1.8.1.4). Catalysed by dihydrolipoyl dehydrogenase: HIB_13890.
- 2-Oxoglutarate + Thiamin diphosphate => 3-Carboxy-1-hydroxypropyl-ThPP. 2-Oxoglutarate + Thiamin diphosphate <=> 3-Carboxy-1-hydroxypropyl-ThPP + CO2 (R00621, EC 1.2.4.2). Catalysed by 2-oxoglutarate dehydrogenase E1 component: HIB_18410.
- 3-Carboxy-1-hydroxypropyl-ThPP + Enzyme N6-(lipoyl)lysine <=> [Dihydrolipoyllysine-residue succinyltransferase] S-succinyldihydrolipoyllysine + Thiamin diphosphate (R03316, EC 1.2.4.2). Catalysed by 2-oxoglutarate dehydrogenase E1 component: HIB_18410.
- [Dihydrolipoyllysine-residue succinyltransferase] S-glutaryldihydrolipoyllysine => Enzyme N6-(dihydrolipoyl)lysine + Glutaryl-CoA. Glutaryl-CoA + Enzyme N6-(dihydrolipoyl)lysine <=> CoA + [Dihydrolipoyllysine-residue succinyltransferase] S-glutaryldihydrolipoyllysine (R02571, EC 2.3.1.61). Catalysed by 2-oxoglutarate dehydrogenase E2 component (dihydrolipoamide succinyltransferase): HIB_18400.
- [Dihydrolipoyllysine-residue succinyltransferase] S-succinyldihydrolipoyllysine => Succinyl-CoA + Enzyme N6-(dihydrolipoyl)lysine. Succinyl-CoA + Enzyme N6-(dihydrolipoyl)lysine <=> CoA + [Dihydrolipoyllysine-residue succinyltransferase] S-succinyldihydrolipoyllysine (R02570, EC 2.3.1.61). Catalysed by 2-oxoglutarate dehydrogenase E2 component (dihydrolipoamide succinyltransferase): HIB_18400.

## Modules complete in this genome
- Pyruvate oxidation, pyruvate => acetyl-CoA (M00307)
- Lipoic acid biosynthesis, plants and bacteria, octanoyl-ACP => dihydrolipoyl-E2/H (M00881)
